# Ddias
Organism: Rattus norvegicus (translated from human by orthology)
Identifier: B2GV00

Regulation collected from pathway and interaction resources:
- Stub1 (E3 ubiquitin-protein ligase CHIP) inhibits Ddias [Lit-BM-17, SIGNOR; PMID 28079882]
- Foxp3 regulates transcription of Ddias [HTRIdb; PMID 20554955]